Organism: Pseudooctadecabacter jejudonensis. Proteins placed by automatic annotation (unreviewed entries).

Member: magnesium chelatase (EC 6.6.1.1). Genes: bchI (PSJ8397_01564, A0A1Y5S9B5)
  protoporphyrin IX + Mg(2+) + ATP + H2O = Mg-protoporphyrin IX + ADP + phosphate + 3 H(+) [RHEA:13961]
Other members. Genes: chlB (PSJ8397_01551, A0A1Y5S589), PSJ8397_01552 (A0A1Y5S5A4)

Pathway: bacteriochlorophyll biosynthesis (porphyrin-containing compound metabolism) in Pseudooctadecabacter jejudonensis.
